Phosphotransferase system (PTS) - Bacillus sp. Y1
KEGG pathway bacq02060
Organism: Bacillus sp. Y1 (Prokaryotes > Bacteria > Bacilli > Bacillus)
Projected from a reference pathway through KEGG orthologs, so not all of it need apply to this organism.
Class: Environmental Information Processing > Membrane transport

Interactions and regulation (reference wiring, genes placed by orthology):
* Key: -> activation, -| inhibition, => induced expression, =| repressed expression, --- binding, -+- dissociation, ..> indirect effect, -/- lost interaction, ... state change.
* ptsP -> DOE78_02730 [ptsH]/DOE78_05990 [ptsH]/DOE78_07165 [ptsH] (phosphorylation)
* DOE78_02730 [ptsH]/DOE78_05990 [ptsH]/DOE78_07165 [ptsH] -> DOE78_21480 [nagE]; DOE78_02420 [scrA]/DOE78_10315 [scrA]; DOE78_22305 [bglF]; DOE78_24405 [treB]; the complex of celB/DOE78_20645 [celB] + DOE78_05965 [celA] group (DOE78_05965 [celA], DOE78_05970 [celA], DOE78_09985 [celA], DOE78_10930 [celA], DOE78_24330 [celA]) + DOE78_05980 [celC]/DOE78_10945 [celC]/DOE78_24320 [celC]; DOE78_01160 [cmtB]/DOE78_01145 [mtlA]/DOE78_20160 [mtlA]; the complex of DOE78_20015 [srlE] + DOE78_20000 [srlB] + DOE78_20020 [srlA]; the complex of DOE78_19965 [gatB]/DOE78_22590 [gatB] + DOE78_19970 [gatC]/DOE78_22585 [gatC] + DOE78_19975 [gatA]/DOE78_22595 [gatA]; the complex of DOE78_12755 [ulaA] + DOE78_12740 [ulaC] + DOE78_12750 [ulaB]; DOE78_01795 [ptsG] (phosphorylation)
* DOE78_01795 [ptsG] is linked to D-Glucose 6-phosphate (relation type not given)
* DOE78_21480 [nagE] is linked to N-Acetyl-D-glucosamine 6-phosphate (relation type not given)
* DOE78_22305 [bglF] is linked to Arbutin 6-phosphate/Salicin 6-phosphate (relation type not given)
* DOE78_02420 [scrA]/DOE78_10315 [scrA] is linked to Sucrose 6-phosphate (relation type not given)
* DOE78_24405 [treB] is linked to alpha,alpha'-Trehalose 6-phosphate (relation type not given)
* The complex of DOE78_19965 [gatB]/DOE78_22590 [gatB] + DOE78_19970 [gatC]/DOE78_22585 [gatC] + DOE78_19975 [gatA]/DOE78_22595 [gatA] is linked to Galactitol 1-phosphate (relation type not given)
* The complex of DOE78_20015 [srlE] + DOE78_20000 [srlB] + DOE78_20020 [srlA] is linked to Sorbitol 6-phosphate (relation type not given)
* DOE78_01160 [cmtB]/DOE78_01145 [mtlA]/DOE78_20160 [mtlA] is linked to D-Mannitol 1-phosphate (relation type not given)
* The complex of DOE78_12755 [ulaA] + DOE78_12740 [ulaC] + DOE78_12750 [ulaB] is linked to L-Ascorbate 6-phosphate (relation type not given)
* The complex of celB/DOE78_20645 [celB] + DOE78_05965 [celA] group + DOE78_05980 [celC]/DOE78_10945 [celC]/DOE78_24320 [celC] is linked to N,N'-Diacetylchitobiose 6'-phosphate/6-Phospho-beta-D-glucosyl-(1,4)-D-glucose (relation type not given)
* DOE78_02730 [ptsH]/DOE78_05990 [ptsH]/DOE78_07165 [ptsH] -> DOE78_15090 [fruA] (phosphorylation)
* pfkB is linked to beta-D-Fructose 1,6-bisphosphate (relation type not given)
* N-Acetyl-D-glucosamine is linked to DOE78_21480 [nagE] (relation type not given)
* D-Glucose/D-Glucoside is linked to DOE78_01795 [ptsG] (relation type not given)
* Sucrose is linked to DOE78_02420 [scrA]/DOE78_10315 [scrA] (relation type not given)
* Arbutin/Salicin is linked to DOE78_22305 [bglF] (relation type not given)
* alpha,alpha-Trehalose is linked to DOE78_24405 [treB] (relation type not given)
* D-Sorbitol is linked to the complex of DOE78_20015 [srlE] + DOE78_20000 [srlB] + DOE78_20020 [srlA] (relation type not given)
* Galactitol is linked to the complex of DOE78_19965 [gatB]/DOE78_22590 [gatB] + DOE78_19970 [gatC]/DOE78_22585 [gatC] + DOE78_19975 [gatA]/DOE78_22595 [gatA] (relation type not given)
* Mannitol is linked to DOE78_01160 [cmtB]/DOE78_01145 [mtlA]/DOE78_20160 [mtlA] (relation type not given)
* Ascorbate is linked to the complex of DOE78_12755 [ulaA] + DOE78_12740 [ulaC] + DOE78_12750 [ulaB] (relation type not given)
* Cellobiose/Chitobiose is linked to the complex of celB/DOE78_20645 [celB] + DOE78_05965 [celA] group + DOE78_05980 [celC]/DOE78_10945 [celC]/DOE78_24320 [celC] (relation type not given)

Genes:
* ptsP (DOE78_07170): phosphoenolpyruvate--protein phosphotransferase [K08483; EC 2.7.3.9]
* DOE78_02730: HPr family phosphocarrier protein [K02784]
* DOE78_05990: phosphocarrier protein HPr [K02784]
* DOE78_07165: phosphocarrier protein HPr [K02784]
* DOE78_01795: PTS glucose transporter subunit IICBA [K20118; EC 2.7.1.199]
* DOE78_21480: PTS glucose transporter subunit IIBC [K02804; EC 2.7.1.193]
* DOE78_02420: PTS sucrose transporter subunit IIBC [K02810; EC 2.7.1.211]
* DOE78_10315: PTS maltose transporter subunit IIBC [K02810; EC 2.7.1.211]
* DOE78_22305: PTS beta-glucoside transporter subunit IIABC [K02757; EC 2.7.1.-]
* DOE78_24405: PTS trehalose transporter subunit IIBC [K02819; EC 2.7.1.201]
* DOE78_01160: PTS mannitol transporter subunit IIA [K02798; EC 2.7.1.197]
* DOE78_01145: PTS mannitol transporter subunit IIBC [K02800; EC 2.7.1.197]
* DOE78_20160: PTS mannitol transporter subunit IICBA [K02800; EC 2.7.1.197]
* DOE78_05980: PTS lactose/cellobiose transporter subunit IIA [K02759; EC 2.7.1.196, 2.7.1.205]
* DOE78_10945: PTS lactose/cellobiose transporter subunit IIA [K02759; EC 2.7.1.196, 2.7.1.205]
* DOE78_24320: PTS lactose/cellobiose transporter subunit IIA [K02759; EC 2.7.1.196, 2.7.1.205]
* DOE78_05965: PTS sugar transporter subunit IIB [K02760; EC 2.7.1.196, 2.7.1.205]
* DOE78_05970: PTS sugar transporter subunit IIB [K02760; EC 2.7.1.196, 2.7.1.205]
* DOE78_09985: PTS sugar transporter subunit IIB [K02760; EC 2.7.1.196, 2.7.1.205]
* DOE78_10930: PTS sugar transporter subunit IIB [K02760; EC 2.7.1.196, 2.7.1.205]
* DOE78_24330: PTS sugar transporter subunit IIB [K02760; EC 2.7.1.196, 2.7.1.205]
* celB (DOE78_05975): PTS cellobiose transporter subunit IIC [K02761]
* celB (DOE78_10935): PTS cellobiose transporter subunit IIC [K02761]
* DOE78_20645: PTS sugar transporter subunit IIC [K02761]
* celB (DOE78_23415): PTS cellobiose transporter subunit IIC [K02761]
* celB (DOE78_24325): PTS cellobiose transporter subunit IIC [K02761]
* DOE78_20000: PTS sorbitol transporter subunit IIA [K02781; EC 2.7.1.198]
* DOE78_20015: PTS sorbitol transporter subunit IIB [K02782; EC 2.7.1.198]
* DOE78_20020: PTS sorbitol transporter subunit IIC [K02783]
* DOE78_19975: PTS sugar transporter subunit IIA [K02773; EC 2.7.1.200]
* DOE78_22595: PTS sugar transporter subunit IIA [K02773; EC 2.7.1.200]
* DOE78_19965: PTS galactitol transporter subunit IIB [K02774; EC 2.7.1.200]
* DOE78_22590: PTS galactitol transporter subunit IIB [K02774; EC 2.7.1.200]
* DOE78_19970: PTS galactitol transporter subunit IIC [K02775]
* DOE78_22585: PTS galactitol transporter subunit IIC [K02775]
* DOE78_12740: PTS sugar transporter [K02821; EC 2.7.1.194]
* DOE78_12750: PTS ascorbate transporter subunit IIB [K02822; EC 2.7.1.194]
* DOE78_12755: PTS sugar transporter subunit IIC [K03475]
* DOE78_15090: PTS fructose transporter subunit IIA [K02770; EC 2.7.1.202]
* pfkB (DOE78_15095): 1-phosphofructokinase [K00882; EC 2.7.1.56]
